Pyridoxal 5'-phosphate biosynthesis in Halorubrum persicum

Class: Cofactor biosynthesis. Proteins placed by automatic annotation (unreviewed entries).

Member: pyridoxal 5'-phosphate synthase (glutamine hydrolyzing) (EC 4.3.3.6). Genes: pdxS (DJ69_01565, A0A2G1WMY4)
  aldehydo-D-ribose 5-phosphate + D-glyceraldehyde 3-phosphate + L-glutamine = pyridoxal 5'-phosphate + L-glutamate + phosphate + 3 H2O + H(+) [RHEA:31507]
Member: pyridoxal 5'-phosphate synthase (glutamine hydrolyzing) (EC 4.3.3.6); glutaminase (EC 3.5.1.2). Genes: pdxT (DJ69_00230, A0A2G1WNN7)
  aldehydo-D-ribose 5-phosphate + D-glyceraldehyde 3-phosphate + L-glutamine = pyridoxal 5'-phosphate + L-glutamate + phosphate + 3 H2O + H(+) [RHEA:31507]
  L-glutamine + H2O = L-glutamate + NH4(+) [RHEA:15889]
